AGORA2 Pediococcus acidilactici ERR2221299: genome-scale metabolic model of Pediococcus acidilactici ERR2221299 (version 2.01)
AGORA2 reconstructs the metabolism of human-associated microbes: drafts from KBase/ModelSEED refined with the DEMETER pipeline (Heinken et al. 2023, PMID 36658342).

The model has 882 reactions, 828 metabolites and 544 genes. Metabolites by compartment: cytoplasm 731, extracellular 97.
Reactions are grouped by the subsystem they have in other AGORA2 strains.

Subsystems (reactions, genes):
- Exchange/demand reaction: 108, 112
- Glycerophospholipid metabolism: 107, 16
- Transport, extracellular: 105, 92
- Fatty acid synthesis: 91, 6
- Cell wall biosynthesis: 64, 26
- Nucleotide interconversion: 52, 30
- Glycolysis/gluconeogenesis: 29, 35
- Pentose phosphate pathway: 25, 23
- Pyrimidine synthesis: 23, 16
- Folate metabolism: 19, 10
- Peptide metabolism: 18, 1
- Pyruvate metabolism: 15, 22
- Aminosugar metabolism: 12, 17
- Ubiquinone and other terpenoid-quinone biosynthesis: 12, 0
- Purine synthesis: 11, 13
- Purine catabolism: 10, 11
- Valine, leucine, and isoleucine metabolism: 10, 2
- Vitamin B2 metabolism: 9, 8
- Citric acid cycle: 9, 6
- Fructose and mannose metabolism: 9, 10
- NAD metabolism: 9, 6
- Arginine and proline metabolism: 8, 8
- Fatty acid oxidation: 8, 5
- CoA synthesis: 8, 6
- Galactose metabolism: 8, 11
- Thiamine metabolism: 7, 9
- Vitamin B12 metabolism: 6, 1
- Alanine and aspartate metabolism: 6, 7
- Pyrimidine catabolism: 6, 5
- Pentose and glucuronate interconversions: 5, 9
- Butanoate metabolism: 5, 7
- Methionine and cysteine metabolism: 5, 4
- Starch and sucrose metabolism: 5, 5
- Terpenoid backbone biosynthesis: 5, 2
- Squalene and cholesterol synthesis: 5, 5
- Nucleotide salvage pathway: 4, 4
- Cholesterol metabolism: 4, 2
- Glycine, serine, alanine, and threonine metabolism: 4, 4
- Urea cycle: 3, 3
- Inositol phosphate metabolism: 3, 1
- Glyoxylate and dicarboxylate metabolism: 3, 2
- Benzoate degradation: 2, 2
- Glutathione metabolism: 2, 1
- Vitamin B6 metabolism: 2, 1
- Glutamate metabolism: 2, 2
- Propanoate metabolism: 2, 3
- ROS detoxification: 2, 4
- Tryptophan metabolism: 1, 1
- Respiration: 1, 5
- Biotin metabolism: 1, 4
- tRNA Charging: 1, 1
- Tetrahydrobiopterin metabolism: 1, 1
- Miscellaneous: 1, 1
- Lysine metabolism: 1, 0
- Oxidative phosphorylation: 1, 1
- Lipoate metabolism: 1, 1
- Nucleotide sugar metabolism: 1, 1
- Others: 1, 1
- Sulfur metabolism: 1, 3
- Tyrosine metabolism: 1, 2
- Unassigned: 1, 5
- Reactions with no subsystem: 1, 0